Organism: Brumicola nitratireducens FR1064. Proteins placed by automatic annotation (unreviewed entries).

Sub-pathway: 1-deoxy-D-xylulose 5-phosphate from D-glyceraldehyde 3-phosphate and pyruvate
Step 1 of 1: 1-deoxy-D-xylulose-5-phosphate synthase (EC 2.2.1.7). Genes: dxs (GNIT_1111, G4QG76)
  D-glyceraldehyde 3-phosphate + pyruvate + H(+) = 1-deoxy-D-xylulose 5-phosphate + CO2 [RHEA:12605]

Pathway: 1-deoxy-D-xylulose 5-phosphate biosynthesis (metabolic intermediate biosynthesis) in Brumicola nitratireducens FR1064.
